Organism: Cucumis sativus L.
Source: MapMan bin assignment (PLAZA 5.0)

Subgroup 1 (1):
CsaV3_2G001380

Subgroup 2 (2):
CsaV3_3G000090, CsaV3_UNG149160

Cytosolic (1):
CsaV3_3G015560

MapMan bin: Lipid metabolism > glycerolipid biosynthesis > triacylglycerol > acyl-CoA:diacylglycerol acyltransferase activities
Identifier: 5.2.3.1
Parent bin: Lipid metabolism > glycerolipid biosynthesis > triacylglycerol
Child terms with annotated genes: Lipid metabolism > glycerolipid biosynthesis > triacylglycerol > acyl-CoA:diacylglycerol acyltransferase activities > acyl-CoA:diacylglycerol acyltransferase (DGAT1) (1); Lipid metabolism > glycerolipid biosynthesis > triacylglycerol > acyl-CoA:diacylglycerol acyltransferase activities > acyl-CoA:diacylglycerol acyltransferase (DGAT2) (2); Lipid metabolism > glycerolipid biosynthesis > triacylglycerol > acyl-CoA:diacylglycerol acyltransferase activities > cytosolic acyl-CoA:diacylglycerol acyltransferase (DGAT3) (1)
